Organism: Durio zibethinus
Source: MapMan bin assignment (PLAZA 5.0)

Genes assigned to this bin (4):
Duzib213G0378, Duzib128G1509, Duzib093G1693, Duzib106G1208

MapMan bin: Carbohydrate metabolism > sucrose metabolism > biosynthesis > cytosolic fructose-bisphosphate aldolase
Identifier: 3.1.2.2
Parent bin: Carbohydrate metabolism > sucrose metabolism > biosynthesis
